Organism: Sandarakinorhabdus cyanobacteriorum. Proteins placed by automatic annotation (unreviewed entries).

Member: UDP-glucose--hexose-1-phosphate uridylyltransferase (EC 2.7.7.12). Genes: CHU93_07700 (A0A255YJG2)
  alpha-D-galactose 1-phosphate + UDP-alpha-D-glucose = alpha-D-glucose 1-phosphate + UDP-alpha-D-galactose [RHEA:13989]
Member: UDP-glucose 4-epimerase (EC 5.1.3.2). Genes: galE (CHU93_03015, A0A255YVJ2)
  UDP-alpha-D-glucose = UDP-alpha-D-galactose [RHEA:22168]

Pathway: galactose metabolism (carbohydrate metabolism) in Sandarakinorhabdus cyanobacteriorum.
